S-adenosyl-L-methionine biosynthesis in Caldimonas caldifontis

Class: Amino-acid biosynthesis. Proteins placed by automatic annotation (unreviewed entries).

Sub-pathway: S-adenosyl-L-methionine from L-methionine
Step 1 of 1: methionine adenosyltransferase (EC 2.5.1.6). Genes: metK (C1704_12460, A0A2S5SSQ0)
  L-methionine + ATP + H2O = S-adenosyl-L-methionine + phosphate + diphosphate [RHEA:21080]
